A KEGG organism pathway
Organism: Winslowiella toletana (Prokaryotes > Bacteria > Enterobacteria > Winslowiella)
Derived from the reference map by orthology, which does not show that the pathway is active here.

## Genes
mfd (RIN69_09540): transcription-repair coupling factor [K03723; EC 5.6.2.4]
uvrA (RIN69_20595): excinuclease ABC subunit UvrA [K03701]
uvrB (RIN69_07590): excinuclease ABC subunit UvrB [K03702]
uvrC (RIN69_08650): excinuclease ABC subunit UvrC [K03703]
uvrD (RIN69_21280): DNA helicase II [K03657; EC 5.6.2.4]
polA (RIN69_22065): DNA polymerase I [K02335; EC 2.7.7.7]
ligA (RIN69_16235): NAD-dependent DNA ligase LigA [K01972; EC 6.5.1.2]
ligB (RIN69_21965): NAD-dependent DNA ligase LigB [K01972; EC 6.5.1.2]

The pathway described above: Nucleotide excision repair - Winslowiella toletana
KEGG pathway eto03420
Class: Genetic Information Processing > Replication and repair
